One subsystem of KBase model GCF_000970025.1, a genome-scale metabolic model of Methanosarcina barkeri MS: 8 reactions and 9 genes.
The model file names no subsystems; reactions are grouped by the subsystem or pathway that their identifiers have in BiGG, VMH, KEGG or MetaCyc, so a group may be only a fragment of its pathway.

1. UDP-N-acetylmuramate:NADP+ oxidoreductase, EC 1.1.1.158, 1.3.1.98
   NADP + UDP-MurNAc <-> NADPH + H+ + UDP-N-acetylglucosamine enolpyruvate  (cytosol)
   Genes: murB

2. Phosphoenolpyruvate:UDP-N-acetyl-D-glucosamine 1-carboxyvinyl-transferase, EC 2.5.1.7
   UDP-N-acetylglucosamine + Phosphoenolpyruvate <-> Phosphate + UDP-N-acetylglucosamine enolpyruvate  (cytosol)
   Genes: MSBRM_RS04140

3. Acetyl-CoA:D-glucosamine-1-phosphate N-acetyltransferase, EC 2.3.1.157
   Acetyl-CoA + D-Glucosamine1-phosphate -> CoA + H+ + N-Acetyl-D-glucosamine1-phosphate  (cytosol)
   Genes: glmU

4. UTP:N-acetyl-alpha-D-glucosamine-1-phosphate uridylyltransferase, EC 2.7.7.23
   UTP + N-Acetyl-D-glucosamine1-phosphate <-> PPi + UDP-N-acetylglucosamine  (cytosol)
   Genes: glmU

5. UDP-N-acetyl-D-glucosamine 2-epimerase, EC 3.2.1.183, 5.1.3.14
   H2O + UDP-N-acetylglucosamine -> UDP + N-Acetyl-D-mannosamine  (cytosol)
   Genes: wecB and wecB

6. UDP-N-acetyl-D-glucosamine 4-epimerase, EC 5.1.3.2, 5.1.3.7
   UDP-N-acetylglucosamine <-> UDP-N-acetyl-D-galactosamine  (cytosol)
   Genes: MSBRM_RS17840 and MSBRM_RS04135 and MSBRM_RS04310 and MSBRM_RS18025

7. UDP-N-acetyl-D-glucosamine 2-epimerase, EC 5.1.3.14
   UDP-N-acetylglucosamine <-> UDP-N-acetyl-D-mannosamine  (cytosol)
   Genes: wecB and wecB

8. D-Glucosamine 1-phosphate 1,6-phosphomutase, EC 5.4.2.10
   D-Glucosamine1-phosphate <-> D-Glucosamine phosphate  (cytosol)
   Genes: glmM

Subsystem: Amino sugar and nucleotide sugar metabolism